Mgll
Organism: Rattus norvegicus (translated from human by orthology)
Identifier: A0A8I5ZPF3

Regulation collected from pathway and interaction resources:
Adrb2 acts on Mgll [Cellinker; PMID 28298427]
Snd1 (Staphylococcal nuclease domain-containing protein 1) inhibits Mgll [SIGNOR; PMID 26997225]
A0A0G2JSI8 regulates transcription of Mgll [HTRIdb; PMID 20610535]
Ppara (Peroxisome proliferator-activated receptor alpha) induces transcription of Mgll [ExTRI, NTNU.Curated; PMID 18288265]
Binding partners, no direction known: Chgb [HPRD, SPIKE; PMID 16169070]